Protein pupylation in Knoellia locipacati

Class: Protein modification. Proteins placed by automatic annotation (unreviewed entries).

Other members. Genes: pafA (KLO01_25760, A0A512T2X3)
